Organism: Photorhabdus namnaonensis. Proteins placed by automatic annotation (unreviewed entries).

Sub-pathway: acetyl-CoA from acetate
Step 1 of 2: acetate kinase (EC 2.7.2.1). Genes: ackA (Phpb_01492, A0A1B8YJN7)
  acetate + ATP = acetyl phosphate + ADP [RHEA:11352]
Step 2 of 2: phosphate acetyltransferase (EC 2.3.1.8). Genes: pta (Phpb_01491, A0A1B8YJU3)
  acetyl-CoA + phosphate = acetyl phosphate + CoA [RHEA:19521]

Pathway: acetyl-CoA biosynthesis (metabolic intermediate biosynthesis) in Photorhabdus namnaonensis.
